# Viral life cycle - HIV-1 - Owenweeksia hongkongensis
KEGG pathway oho03250
Organism: Owenweeksia hongkongensis (Prokaryotes > Bacteria > Bacteroidota > Owenweeksia)
Genes are placed on KEGG's reference pathway by orthology. The organism may not use every step.
Class: Genetic Information Processing > Information processing in viruses

[Genes]
* Oweho_0431: peptidyl-prolyl cis-trans isomerase (rotamase) - cyclophilin family [K03767; EC 5.2.1.8]
* Oweho_1255: peptidyl-prolyl cis-trans isomerase (rotamase) - cyclophilin family [K03767; EC 5.2.1.8]
* Oweho_1256: peptidyl-prolyl cis-trans isomerase (rotamase) - cyclophilin family [K03767; EC 5.2.1.8]
